Vesicle trafficking > Golgi-ER retrograde trafficking > protein cargo receptor activities > K/HDEL-signature cargo receptor (ERD2)
Prasinoderma coloniale, MapMan bin assignment (PLAZA 5.0)

Identifier: 22.2.2.4
Parent bin: Vesicle trafficking > Golgi-ER retrograde trafficking > protein cargo receptor activities

Genes assigned to this bin (1):
- PRCOL_00001467
